Riboflavin metabolism - Shewanella amazonensis
KEGG pathway saz00740
Organism: Shewanella amazonensis (Prokaryotes > Bacteria > other Gammaproteobacteria > Shewanella)
Derived from the reference map by orthology, which does not show that the pathway is active here.
Class: Metabolism > Metabolism of cofactors and vitamins

[Riboflavin biosynthesis, plants and bacteria, GTP => riboflavin/FMN/FAD (module M00125, complete in this genome)]
1) GTP => 2,5-Diamino-6-(5-phospho-D-ribosylamino)pyrimidin-4(3H)-one. GTP + 4 H2O <=> Formate + 2,5-Diamino-6-(5-phospho-D-ribosylamino)pyrimidin-4(3H)-one + 2 Orthophosphate (R00425, EC 3.5.4.25). Catalysed by GTP cyclohydrolase II: Sama_1277; 3,4-dihydroxy 2-butanone 4-phosphate synthase / GTP cyclohydrolase II: Sama_1018.
2) 2,5-Diamino-6-(5-phospho-D-ribosylamino)pyrimidin-4(3H)-one => 5-Amino-6-(5'-phosphoribosylamino)uracil. 2,5-Diamino-6-(5-phospho-D-ribosylamino)pyrimidin-4(3H)-one + H2O <=> 5-Amino-6-(5'-phosphoribosylamino)uracil + Ammonia (R03459, EC 3.5.4.26). Catalysed by diaminohydroxyphosphoribosylaminopyrimidine deaminase / 5-amino-6-(5-phosphoribosylamino)uracil reductase: Sama_1016.
3) 5-Amino-6-(5'-phosphoribosylamino)uracil => 5-Amino-6-(5'-phospho-D-ribitylamino)uracil. 5-Amino-6-(5'-phospho-D-ribitylamino)uracil + NADP+ <=> 5-Amino-6-(5'-phosphoribosylamino)uracil + NADPH + H+ (R03458, EC 1.1.1.193). Catalysed by diaminohydroxyphosphoribosylaminopyrimidine deaminase / 5-amino-6-(5-phosphoribosylamino)uracil reductase: Sama_1016.
4) 5-Amino-6-(5'-phospho-D-ribitylamino)uracil => 5-Amino-6-(1-D-ribitylamino)uracil. 5-Amino-6-(5'-phospho-D-ribitylamino)uracil + H2O <=> 5-Amino-6-(1-D-ribitylamino)uracil + Orthophosphate (R07280, EC 3.1.3.104). Catalysed by FMN hydrolase / 5-amino-6-(5-phospho-D-ribitylamino)uracil phosphatase: Sama_3246.
5) New starting compound: D-Ribulose 5-phosphate => L-3,4-Dihydroxybutan-2-one 4-phosphate. D-Ribulose 5-phosphate <=> L-3,4-Dihydroxybutan-2-one 4-phosphate + Formate (R07281, EC 4.1.99.12). Catalysed by 3,4-dihydroxy 2-butanone 4-phosphate synthase: Sama_0143; 3,4-dihydroxy 2-butanone 4-phosphate synthase / GTP cyclohydrolase II: Sama_1018.
6) 5-Amino-6-(1-D-ribitylamino)uracil + L-3,4-Dihydroxybutan-2-one 4-phosphate => 6,7-Dimethyl-8-(D-ribityl)lumazine. 5-Amino-6-(1-D-ribitylamino)uracil + L-3,4-Dihydroxybutan-2-one 4-phosphate <=> 6,7-Dimethyl-8-(D-ribityl)lumazine + 2 H2O + Orthophosphate (R04457, EC 2.5.1.78). Catalysed by 6,7-dimethyl-8-ribityllumazine synthase: Sama_1019.
7) 6,7-Dimethyl-8-(D-ribityl)lumazine => Riboflavin. 2 6,7-Dimethyl-8-(D-ribityl)lumazine <=> Riboflavin + 5-Amino-6-(1-D-ribitylamino)uracil (R00066, EC 2.5.1.9). Catalysed by riboflavin synthase: Sama_1017, Sama_1762.
8) Riboflavin => FMN. ATP + Riboflavin <=> ADP + FMN (R00549, EC 2.7.1.26). Catalysed by riboflavin kinase / FMN adenylyltransferase: Sama_0923.
9) FMN => FAD. ATP + FMN <=> Diphosphate + FAD (R00161, EC 2.7.7.2). Catalysed by riboflavin kinase / FMN adenylyltransferase: Sama_0923.

[Further reactions]
* FMN => Riboflavin. FMN + H2O <=> Riboflavin + Orthophosphate (R00548, EC 3.1.3.102). Catalysed by FMN hydrolase / 5-amino-6-(5-phospho-D-ribitylamino)uracil phosphatase: Sama_3246.
* Riboflavin => Reduced riboflavin. Reduced riboflavin + NADP+ <=> Riboflavin + NADPH + H+ (R05707, EC 1.5.1.41). Catalysed by NAD(P)H-flavin reductase: Sama_0425.
* FMN => Reduced FMN. Reduced FMN + NAD+ <=> FMN + NADH + H+ (R05705, EC 1.5.1.41). Catalysed by NAD(P)H-flavin reductase: Sama_0425.
* Dimethylallyl phosphate + Reduced FMN => Prenylated FMNH2. Dimethylallyl phosphate + Reduced FMN <=> Prenylated FMNH2 + Orthophosphate (R11225, EC 2.5.1.129). Catalysed by flavin prenyltransferase: Sama_0770.
* Riboflavin => Reduced riboflavin. Reduced riboflavin + NAD+ <=> Riboflavin + NADH + H+ (R09750, EC 1.5.1.41). Catalysed by NAD(P)H-flavin reductase: Sama_0425.
* Dimethylallyl diphosphate => Dimethylallyl phosphate. Dimethylallyl diphosphate + H2O <=> Dimethylallyl phosphate + Orthophosphate (R12896, EC 3.6.1.-). Catalysed by ADP-ribose diphosphatase: Sama_3047; phosphatase NudJ: Sama_2061.

[Modules complete in this genome]
* Riboflavin biosynthesis, plants and bacteria, GTP => riboflavin/FMN/FAD (M00125)
